L-alanine degradation via transaminase pathway in Colletotrichum plurivorum

Class: Amino-acid degradation. Proteins placed by automatic annotation (unreviewed entries).

Other members. Genes: CPLU01_01239 (A0A8H6NPK8)
